EMBL GEMs Spirulina major PCC 6313: Arginine and proline metabolism
Organism: Spirulina major PCC 6313
30 reactions and 27 genes.
The model file names no subsystems; reactions are grouped by the subsystem or pathway that their identifiers have in BiGG, VMH, KEGG or MetaCyc, so a group may be only a fragment of its pathway.

1. Acetylornithine deacetylase, EC 3.5.1.16
   N2-Acetyl-L-ornithine + H2O => Acetate + Ornithine  (cytosol)

2. Ornithine carbamoyltransferase, EC 2.1.3.3
   Carbamoyl phosphate + Ornithine <=> L-Citrulline + H+ + Phosphate  (cytosol)
   Genes: WP_072619843.1

3. Argininosuccinate synthase, EC 6.3.4.5
   L-Aspartate + ATP + L-Citrulline => AMP + N(omega)-(L-Arginino)succinate + H+ + Diphosphate  (cytosol)
   Genes: WP_072622166.1

4. Argininosuccinate lyase, EC 4.3.2.1
   N(omega)-(L-Arginino)succinate <=> L-Arginine + Fumarate  (cytosol)
   Genes: WP_072622214.1

5. Arginine decarboxylase, EC 4.1.1.19
   L-Arginine + H+ => Agmatine + CO2  (cytosol)
   Genes: WP_072619206.1

6. Agmatinase, EC 3.5.3.11
   Agmatine + H2O => Putrescine + Urea  (cytosol)
   Genes: WP_072621037.1 or WP_072622428.1

7. Putrescine Transaminase, EC 2.6.1.82
   2-Oxoglutarate + Putrescine => 4-Aminobutanal + L-Glutamate  (cytosol)

8. Aminobutyraldehyde dehydrogenase, EC 1.2.1.3
   4-Aminobutanal + H2O + Nicotinamide adenine dinucleotide => 4-Aminobutanoate + 2 H+ + Nicotinamide adenine dinucleotide - reduced  (cytosol)
   Genes: WP_072621094.1

9. 4-aminobutyrate transaminase, EC 2.6.1.19
   4-Aminobutanoate + 2-Oxoglutarate => L-Glutamate + Succinic semialdehyde  (cytosol)
   Genes: WP_072621004.1 or WP_084668840.1

10. N-acetylglutamate synthase, EC 2.3.1.1
   Acetyl-CoA + L-Glutamate => N-Acetyl-L-glutamate + Coenzyme A + H+  (cytosol)
   Genes: WP_072620712.1 or WP_072621672.1

11. Acetylglutamate kinase, EC 2.7.2.8
   N-Acetyl-L-glutamate + ATP => N-Acetyl-L-glutamyl 5-phosphate + ADP  (cytosol)
   Genes: WP_072621770.1

12. N-acetyl-g-glutamyl-phosphate reductase, EC 1.2.1.38
   N-Acetyl-L-glutamate 5-semialdehyde + Nicotinamide adenine dinucleotide phosphate + Phosphate <=> N-Acetyl-L-glutamyl 5-phosphate + H+ + Nicotinamide adenine dinucleotide phosphate - reduced  (cytosol)
   Genes: WP_084669006.1

13. Acetylornithine transaminase, EC 2.6.1.11
   N2-Acetyl-L-ornithine + 2-Oxoglutarate <=> N-Acetyl-L-glutamate 5-semialdehyde + L-Glutamate  (cytosol)
   Genes: WP_072621004.1

14. Glutamate 5-kinase, EC 2.7.2.11
   ATP + L-Glutamate => ADP + L-Glutamate 5-phosphate  (cytosol)
   Genes: WP_072620227.1

15. Glutamate-5-semialdehyde dehydrogenase, EC 1.2.1.41
   L-Glutamate 5-phosphate + H+ + Nicotinamide adenine dinucleotide phosphate - reduced => L-Glutamate 5-semialdehyde + Nicotinamide adenine dinucleotide phosphate + Phosphate  (cytosol)
   Genes: WP_072620757.1 or WP_072621707.1

16. L-glutamate 5-semialdehyde dehydratase (spontaneous)
   L-Glutamate 5-semialdehyde => 1-Pyrroline-5-carboxylate + H+ + H2O  (cytosol)
   Genes: none (spontaneous)

17. 1-pyrroline-5-carboxylate dehydrogenase, EC 1.5.1.12
   1-Pyrroline-5-carboxylate + 2 H2O + Nicotinamide adenine dinucleotide => L-Glutamate + H+ + Nicotinamide adenine dinucleotide - reduced  (cytosol)
   Genes: WP_072619709.1

18. 2-keto-4-methylthiobutyrate transamination, EC 2.6.1.5, 2.6.1.57
   L-Glutamate + 2-keto-4-methylthiobutyrate => 2-Oxoglutarate + L-Methionine  (cytosol)
   Genes: WP_084669166.1

19. Pyrroline-5-carboxylate reductase, EC 1.5.1.2
   1-Pyrroline-5-carboxylate + 2 H+ + Nicotinamide adenine dinucleotide phosphate - reduced => Nicotinamide adenine dinucleotide phosphate + L-Proline  (cytosol)
   Genes: WP_072620858.1

20. Proline dehydrogenase, EC 1.5.99.8
   Flavin adenine dinucleotide oxidized + L-Proline => 1-Pyrroline-5-carboxylate + Flavin adenine dinucleotide reduced + H+  (cytosol)
   Genes: WP_072619709.1

21. Pyrroline-5-carboxylate reductase(nadh), EC 1.5.99.8
   1-Pyrroline-5-carboxylate + 2 H+ + Nicotinamide adenine dinucleotide - reduced => Nicotinamide adenine dinucleotide + L-Proline  (cytosol)
   Genes: WP_072620858.1

22. Glutamate 5 semialdehyde dehydrogenase, EC 1.2.1.41
   L-Glutamate 5-phosphate + H+ + Nicotinamide adenine dinucleotide - reduced => L-Glutamate 5-semialdehyde + Nicotinamide adenine dinucleotide + Phosphate  (cytosol)
   Genes: WP_072621707.1

23. Succinate-semialdehyde dehydrogenase (NADP), EC 1.2.1.79
   H2O + Nicotinamide adenine dinucleotide phosphate + Succinic semialdehyde => 2 H+ + Nicotinamide adenine dinucleotide phosphate - reduced + Succinate  (cytosol)
   Genes: WP_072620034.1

24. Spermidine synthase, EC 2.5.1.16
   S-Adenosylmethioninamine + Putrescine => 5-Methylthioadenosine + H+ + Spermidine  (cytosol)
   Genes: WP_072620026.1

25. 5  methylthioadenosine phosphorylase, EC 2.4.2.28
   5-Methylthioadenosine + Phosphate => Adenine + 5-Methylthio-5-deoxy-D-ribose 1-phosphate  (cytosol)
   Genes: WP_072620906.1

26. 5-methylthioribose-1-phosphate isomerase, EC 5.3.1.23
   5-Methylthio-5-deoxy-D-ribose 1-phosphate <=> 5-Methylthio-5-deoxy-D-ribulose 1-phosphate  (cytosol)
   Genes: WP_072619656.1

27. 5-Methylthio-5-deoxy-D-ribulose 1-phosphate dehydratase, EC 4.2.1.109
   5-Methylthio-5-deoxy-D-ribulose 1-phosphate => H2O + 2,3-diketo-5-methylthio-1-phosphopentane  (cytosol)
   Genes: WP_072622691.1

28. 2,3-diketo-5-methylthio-1-phosphopentane degradation reaction
   3 H2O + 2 Nicotinamide adenine dinucleotide + 2,3-diketo-5-methylthio-1-phosphopentane => Formate + 4 H+ + 2 Nicotinamide adenine dinucleotide - reduced + Phosphate + 2-keto-4-methylthiobutyrate  (cytosol)

29. Adenosylmethionine decarboxylase, EC 4.1.1.50
   S-Adenosyl-L-methionine + H+ => S-Adenosylmethioninamine + CO2  (cytosol)
   Genes: WP_072621719.1

30. Carbamoyl-phosphate synthase (glutamine-hydrolysing), EC 6.3.5.5
   2 ATP + L-Glutamine + H2O + Bicarbonate => 2 ADP + Carbamoyl phosphate + L-Glutamate + 2 H+ + Phosphate  (cytosol)
   Genes: WP_072620306.1 and WP_072621236.1